2-deoxy-D-ribose 1-phosphate degradation in Sanguibacter antarcticus

Class: Carbohydrate degradation. Proteins placed by automatic annotation (unreviewed entries).

Sub-pathway: D-glyceraldehyde 3-phosphate and acetaldehyde from 2-deoxy-alpha-D-ribose 1-phosphate
Step 2 of 2: deoxyribose-phosphate aldolase (EC 4.1.2.4). Genes: deoC (ATL42_1605, A0A2A9E439)
  2-deoxy-D-ribose 5-phosphate = D-glyceraldehyde 3-phosphate + acetaldehyde [RHEA:12821]
